biosynthesis of Lewis epitopes (H. pylori) in Cladosiphon okamuranus
Subsystem of cokagem C.okamuranus carotenoid curated, a genome-scale metabolic model of Cladosiphon okamuranus. It holds 5 reactions and 5 genes.

1. β-N-acetylglucosaminylglycopeptide β-1,4-galactosyltransferase
   UDP-α-D-galactose + an N-acetyl-β-D-glucosaminyl-R → H+ + UDP + a type 2 histo-blood group antigen precursor disaccharide  (cytosol)
   Genes: (g11209.t1) or (g4851.t1)

2. α-(1,3)-fucosyltransferase
   a type 2 histo-blood group antigen precursor disaccharide + GDP-β-L-fucose → H+ + GDP + a Lewis x epitope  (cytosol)
   Genes: g18061.t1

3. galactoside 2-alpha-L-fucosyltransferase
   a type 1 histo-blood group antigen precursor disaccharide + GDP-β-L-fucose → an H type 1 histo-blood group antigen + H+ + GDP  (cytosol)
   Genes: (g8171.t1) or (g10124.t1)

4. α(2,3)sialyl-N-acetyllactosamine α-3-fucosyltransferase
   an N-acetyl-α-neuraminyl-(2→3)-β-D-galactosyl-(1→4)-N-acetyl-β-D-glucosaminyl-R + GDP-β-L-fucose → H+ + GDP + a sialyl-Lewis x epitope  (cytosol)
   Genes: g18061.t1

5. Lewis a antigen 2-α-L-fucosyltransferase
   a Lewis a epitope + GDP-β-L-fucose → a Lewis b epitope + GDP + H+  (cytosol)
   Genes: (g8171.t1) or (g10124.t1)